Trehalose biosynthesis in Clavibacter michiganensis subsp. michiganensis NCPPB 382

Class: Glycan biosynthesis. Proteins placed by automatic annotation (unreviewed entries).

Member: trehalose-phosphatase (EC 3.1.3.12). Genes: otsB (CMM_1086, A5CPX6)
  alpha,alpha-trehalose 6-phosphate + H2O = alpha,alpha-trehalose + phosphate [RHEA:23420]
Other members. Genes: treZ (CMM_1430, A5CQX1)
